Photosynthesis > photophosphorylation > photosystem I > PS-I complex > component PsaL
Secale cereale, MapMan bin assignment (PLAZA 5.0)

Identifier: 1.1.4.2.12
Parent bin: Photosynthesis > photophosphorylation > photosystem I > PS-I complex

Genes assigned to this bin (1):
- GWHGASIY036821
